glycogen biosynthesis III (from alpha-maltose 1-phosphate) in Hapterophycus canaliculatus
Subsystem of phaeogem Hapterophycus canaliculatus MALE, a genome-scale metabolic model of Hapterophycus canaliculatus. It holds 4 reactions and 64 genes.

- α-D-glucopyranose 1-phosphate ⇌ D-glucopyranose 6-phosphate in the cytosol. phosphoglucomutase, encoded by (H_canaliculatus_M_contigs22908_1_1) or (H_canaliculatus_M_contigs32088_1_1 and H_canaliculatus_M_contigs57639_1_1 and H_canaliculatus_M_contigs40547_1_1 and H_canaliculatus_M_contigs14832_1_1) or (H_canaliculatus_M_contigs60027_2_1) or (H_canaliculatus_M_contigs11889_1_3 and H_canaliculatus_M_contigs4867_1_1 and H_canaliculatus_M_contigs6718_1_2) or (H_canaliculatus_M_contigs32088_1_1) or (H_canaliculatus_M_contigs11889_1_3 and H_canaliculatus_M_contigs6718_1_2) or (H_canaliculatus_M_contigs6718_1_2) or (H_canaliculatus_M_contigs25646_1_2) or (H_canaliculatus_M_contigs10701_1_2) or (H_canaliculatus_M_contigs11889_1_3) or (H_canaliculatus_M_contigs50115_1_1) or (H_canaliculatus_M_contigs32088_1_1 and H_canaliculatus_M_contigs14832_1_1) or (H_canaliculatus_M_contigs25420_1_1 and H_canaliculatus_M_contigs60027_2_1) or (H_canaliculatus_M_contigs22908_1_1 and H_canaliculatus_M_contigs44570_2_1 and H_canaliculatus_M_contigs9339_1_2) or (H_canaliculatus_M_contigs40547_1_1) or (H_canaliculatus_M_contigs3639_1_1) or (H_canaliculatus_M_contigs41505_1_1 and H_canaliculatus_M_contigs10701_1_2) or (H_canaliculatus_M_contigs14832_1_1) or (H_canaliculatus_M_contigs70353_1_1) or (H_canaliculatus_M_contigs4867_1_1) or (H_canaliculatus_M_contigs41505_1_1) or (H_canaliculatus_M_contigs57639_1_1).
- ADP-α-D-glucose + D-glucopyranose 6-phosphate → α,α-trehalose 6-phosphate + ADP + H+ in the cytosol. RXN-761, encoded by (H_canaliculatus_M_contigs7323_1_1 and H_canaliculatus_M_contigs37163_1_1) or (H_canaliculatus_M_contigs941_1_1) or (H_canaliculatus_M_contigs34402_1_1 and H_canaliculatus_M_contigs64312_1_1) or (H_canaliculatus_M_contigs37670_1_1 and H_canaliculatus_M_contigs67237_1_1 and H_canaliculatus_M_contigs47853_1_1 and H_canaliculatus_M_contigs57120_1_1 and H_canaliculatus_M_contigs46438_1_1 and H_canaliculatus_M_contigs55607_1_1 and H_canaliculatus_M_contigs51511_1_1) or (H_canaliculatus_M_contigs5517_1_1) or (H_canaliculatus_M_contigs10920_1_1 and H_canaliculatus_M_contigs941_1_1) or (H_canaliculatus_M_contigs38755_1_1) or (H_canaliculatus_M_contigs5517_1_1 and H_canaliculatus_M_contigs7323_1_1 and H_canaliculatus_M_contigs10920_1_1 and H_canaliculatus_M_contigs941_1_1 and H_canaliculatus_M_contigs37163_1_1) or (H_canaliculatus_M_contigs7323_1_1) or (H_canaliculatus_M_contigs37163_1_1).
- α,α-trehalose 6-phosphate + H2O → α,α-trehalose + phosphate in the cytosol. Trehalose-6-phosphate phosphohydrolase, encoded by (H_canaliculatus_M_contigs1910_1_1) or (H_canaliculatus_M_contigs7323_1_1) or (H_canaliculatus_M_contigs51511_1_1) or (H_canaliculatus_M_contigs10920_1_1 and H_canaliculatus_M_contigs941_1_1) or (H_canaliculatus_M_contigs57435_1_1) or (H_canaliculatus_M_contigs464_1_1 and H_canaliculatus_M_contigs38704_1_1) or (H_canaliculatus_M_contigs29691_1_1 and H_canaliculatus_M_contigs64312_1_1 and H_canaliculatus_M_contigs33039_1_1 and H_canaliculatus_M_contigs34402_1_1 and H_canaliculatus_M_contigs38165_1_1) or (H_canaliculatus_M_contigs30043_1_1) or (H_canaliculatus_M_contigs52786_1_1) or (H_canaliculatus_M_contigs25354_1_1) or (H_canaliculatus_M_contigs37670_1_1) or (H_canaliculatus_M_contigs30532_1_1) or (H_canaliculatus_M_contigs47853_1_1) or (H_canaliculatus_M_contigs61422_1_1 and H_canaliculatus_M_contigs25307_1_1) or (H_canaliculatus_M_contigs34539_1_1) or (H_canaliculatus_M_contigs67237_1_1) or (H_canaliculatus_M_contigs36216_2_1) or (H_canaliculatus_M_contigs7323_1_1 and H_canaliculatus_M_contigs37163_1_1) or (H_canaliculatus_M_contigs34402_1_1) or (H_canaliculatus_M_contigs38165_1_1) or (H_canaliculatus_M_contigs23542_2_1) or (H_canaliculatus_M_contigs941_1_1) or (H_canaliculatus_M_contigs5517_1_1 and H_canaliculatus_M_contigs7323_1_1 and H_canaliculatus_M_contigs10920_1_1 and H_canaliculatus_M_contigs941_1_1 and H_canaliculatus_M_contigs37163_1_1) or (H_canaliculatus_M_contigs3855_1_1) or (H_canaliculatus_M_contigs38704_1_1) or (H_canaliculatus_M_contigs67237_1_1 and H_canaliculatus_M_contigs47853_1_1 and H_canaliculatus_M_contigs55607_1_1) or (H_canaliculatus_M_contigs25307_1_1) or (H_canaliculatus_M_contigs19682_1_3) or (H_canaliculatus_M_contigs33039_1_1 and H_canaliculatus_M_contigs29691_1_1 and H_canaliculatus_M_contigs38165_1_1) or (H_canaliculatus_M_contigs43827_1_1) or (H_canaliculatus_M_contigs26017_1_2) or (H_canaliculatus_M_contigs45017_1_1) or (H_canaliculatus_M_contigs48621_1_1) or (H_canaliculatus_M_contigs5824_1_1) or (H_canaliculatus_M_contigs34402_1_1 and H_canaliculatus_M_contigs64312_1_1) or (H_canaliculatus_M_contigs5517_1_1) or (H_canaliculatus_M_contigs27919_2_1) or (H_canaliculatus_M_contigs57435_1_1 and H_canaliculatus_M_contigs30532_1_1) or (H_canaliculatus_M_contigs37670_1_1 and H_canaliculatus_M_contigs46438_1_1) or (H_canaliculatus_M_contigs5824_1_1 and H_canaliculatus_M_contigs25354_1_1) or (H_canaliculatus_M_contigs69145_1_1) or (H_canaliculatus_M_contigs37670_1_1 and H_canaliculatus_M_contigs67237_1_1 and H_canaliculatus_M_contigs47853_1_1 and H_canaliculatus_M_contigs57120_1_1 and H_canaliculatus_M_contigs46438_1_1 and H_canaliculatus_M_contigs55607_1_1 and H_canaliculatus_M_contigs51511_1_1) or (H_canaliculatus_M_contigs29691_1_1) or (H_canaliculatus_M_contigs26017_1_2 and H_canaliculatus_M_contigs464_1_1 and H_canaliculatus_M_contigs38704_1_1) or (H_canaliculatus_M_contigs37163_1_1) or (H_canaliculatus_M_contigs55607_1_1) or (H_canaliculatus_M_contigs23542_1_1) or (H_canaliculatus_M_contigs50123_1_1) or (H_canaliculatus_M_contigs73359_1_1).
- a (1→4)-α-D-glucan → a GlgE-glycogen in the cytosol. RXN-18777, encoded by H_canaliculatus_M_contigs8933_1_1 and H_canaliculatus_M_contigs8933_2_1 and H_canaliculatus_M_contigs7801_1_1.